N-acetylmuramate degradation in Streptomyces venezuelae ATCC 10712

Class: Amino-sugar metabolism. Proteins placed by automatic annotation (unreviewed entries).

Member: N-acetylmuramic acid 6-phosphate etherase (EC 4.2.1.126). Genes: murQ (SVEN_4060, F2RH18)
  N-acetyl-D-muramate 6-phosphate + H2O = N-acetyl-D-glucosamine 6-phosphate + (R)-lactate [RHEA:26410]
